Organism: Profundibacter amoris BAR1, genome GCF_003544895.1 (Alphaproteobacteria); 14 of 15 orthologous groups of one pathway present.

- AccA, Acetyl-CoA carboxylase alpha subunit (COG0825; EC 6.4.1.2): BAR1_RS02095 (WP_118941486.1, 320 aa)
- AccB, Biotin carboxyl carrier protein (COG0511): BAR1_RS04235 (WP_118941867.1, 164 aa), BAR1_RS06410 (WP_118942254.1, 450 aa)
- AccD, Acetyl-CoA carboxylase beta subunit (COG0777; EC 6.4.1.2): BAR1_RS16650 (WP_118944071.1, 307 aa)
- FabD, Malonyl CoA-acyl carrier protein transacylase (COG0331; EC 2.3.1.39): BAR1_RS06330 (WP_118942242.1, 315 aa), BAR1_RS08935 (WP_118942700.1, 342 aa)
- FabH, 3-oxoacyl-[acyl-carrier-protein] synthase III (COG0332; EC 2.3.1.41;EC 2.3.1.180): BAR1_RS09555 (WP_118942810.1, 324 aa), BAR1_RS14660 (WP_118943716.1, 373 aa)
- FabG, 3-oxoacyl-[acyl-carrier-protein] reductase (COG1028; EC 1.1.1.100): BAR1_RS00815 (WP_118941262.1, 246 aa), BAR1_RS01990 (WP_118941467.1, 240 aa), BAR1_RS05260 (WP_118942048.1, 259 aa), BAR1_RS05605 (WP_118942113.1, 250 aa), BAR1_RS06335 (WP_118942243.1, 245 aa), BAR1_RS07205 (WP_118942391.1, 688 aa), BAR1_RS07235 (WP_118942397.1, 251 aa), BAR1_RS14065 (WP_118943607.1, 269 aa), BAR1_RS15355 (WP_118943841.1, 260 aa), BAR1_RS15895 (WP_118943936.1, 246 aa), BAR1_RS16410 (WP_118944029.1, 251 aa)
- FabA, 3-hydroxymyristoyl/3-hydroxydecanoyl-[acyl carrier protein] dehydratase (COG0764; EC 4.2.1.59): BAR1_RS03290 (WP_118941697.1, 170 aa), BAR1_RS08795 (WP_118942678.1, 153 aa)
- FabI, Enoyl-[acyl-carrier-protein] reductase (COG0623; EC 1.3.1.9): BAR1_RS03280 (WP_118941695.1, 262 aa), BAR1_RS09835 (WP_118942859.1, 272 aa)
- FabB, 3-oxoacyl-[acyl-carrier-protein] synthase (COG0304; EC 2.3.1.41): BAR1_RS03285 (WP_118941696.1, 408 aa), BAR1_RS06360 (WP_118942248.1, 420 aa)
- PaaJ, Acetyl-CoA acetyltransferase (COG0183; EC 2.3.1.9): BAR1_RS00105 (WP_118941130.1, 391 aa), BAR1_RS01995 (WP_118941468.1, 392 aa), BAR1_RS12720 (WP_118943362.1, 403 aa), BAR1_RS14690 (WP_118943721.1, 392 aa), BAR1_RS16495 (WP_118944042.1, 396 aa)
- FadB, 3-hydroxyacyl-CoA dehydrogenase (COG1250; EC 1.1.1.35): BAR1_RS01820 (WP_118941437.1, 482 aa), BAR1_RS08960 (WP_118942705.1, 652 aa), BAR1_RS10915 (WP_118943047.1, 419 aa), BAR1_RS12730 (WP_118943364.1, 734 aa), BAR1_RS16195 (WP_118943990.1, 291 aa)
- CaiD, Enoyl-CoA hydratase/carnithine racemase (COG1024; EC 4.2.1.17;EC 4.2.1.149): BAR1_RS01805 (WP_118941434.1, 261 aa), BAR1_RS05115 (WP_118942020.1, 262 aa), BAR1_RS08355 (WP_118942598.1, 262 aa), BAR1_RS08960 (WP_118942705.1, 652 aa), BAR1_RS09950 (WP_118942878.1, 258 aa), BAR1_RS10110 (WP_118942907.1, 342 aa), BAR1_RS11460 (WP_118943140.1, 264 aa), BAR1_RS12730 (WP_118943364.1, 734 aa), BAR1_RS14825 (WP_118943745.1, 203 aa), BAR1_RS17820 (WP_118944278.1, 258 aa)
- CaiA, Acyl-CoA dehydrogenase (COG1960; EC 1.3.99.-): BAR1_RS01815 (WP_118941436.1, 386 aa), BAR1_RS04180 (WP_118941858.1, 396 aa), BAR1_RS05065 (WP_118942011.1, 387 aa), BAR1_RS05925 (WP_118942169.1, 405 aa), BAR1_RS06830 (WP_118942326.1, 390 aa), BAR1_RS10105 (WP_118944429.1, 381 aa), BAR1_RS12705 (WP_118943359.1, 592 aa), BAR1_RS15220 (WP_118943818.1, 570 aa), BAR1_RS16245 (WP_118943999.1, 543 aa)
- AcpP, Acyl carrier protein (COG0236): BAR1_RS06345 (WP_118942245.1, 77 aa)
Not found in this genome: AccC (COG0439)

Pathway or system: Fatty acids biosynthesis.
